# Phytohormone action > signalling peptides > NCRP (non-cysteine-rich-peptide) category > PIP/PIPL-peptide activity

Organism: Solanum tuberosum
Source: MapMan bin assignment (PLAZA 5.0)

Phytohormone action > signalling peptides > NCRP (non-cysteine-rich-peptide) category > PIP/PIPL-peptide activity > PIP/PIPL-precursor polypeptide (10):
- PGSC0003DMG400014880
- PGSC0003DMG400023269
- PGSC0003DMG400003311
- PGSC0003DMG400014874
- PGSC0003DMG400024991
- PGSC0003DMG400014649
- LOC102597896 (uncharacterized LOC102597896)
- PGSC0003DMG400006400
- LOC102582517 (uncharacterized LOC102582517)
- PGSC0003DMG400014879

Phytohormone action > signalling peptides > NCRP (non-cysteine-rich-peptide) category > PIP/PIPL-peptide activity > PIP/PIPL peptide receptor (RLK7) (2):
LOC102586596, LOC102594596

Identifier: 11.10.1.1
Parent bin: Phytohormone action > signalling peptides > NCRP (non-cysteine-rich-peptide) category
Child terms with annotated genes: Phytohormone action > signalling peptides > NCRP (non-cysteine-rich-peptide) category > PIP/PIPL-peptide activity > PIP/PIPL-precursor polypeptide (10); Phytohormone action > signalling peptides > NCRP (non-cysteine-rich-peptide) category > PIP/PIPL-peptide activity > PIP/PIPL peptide receptor (RLK7) (2)
